Pentose phosphate pathway in Methanomethylovorans hollandica DSM 15978

Genome GCF_000328665.1 (Euryarchaeota); 1 of 8 orthologous groups present.

- RpiA, Ribose 5-phosphate isomerase A (COG0120; EC 5.3.1.6): METHO_RS04870 (WP_048831051.1, 234 aa)
  aldehydo-D-ribose 5-phosphate = D-ribulose 5-phosphate
Not found in this genome: Zwf (COG0364), Pgl (COG0363), Gnd (COG0362), Rpe (COG0036), RpiB (COG0698), TktA (COG0021), TalB (COG0176)
